Clusters of the STRING functional association network
Organism: Malassezia sympodialis ATCC 42132

Mixed, incl. Exon-exon junction complex, and PWI domain: MSYG_1148, MSYG_1262, MSYG_1730, MSYG_2349, MSYG_2531, MSYG_3294, FAL1, MSYG_4303, NAM7, SUB2
Exon-exon junction complex, and Negative regulation of helicase activity: MSYG_1148, MSYG_1730, MSYG_3294, FAL1, SUB2
Mixed, incl. MIT domain superfamily, and Cellular response to pH: MSYG_0378, MSYG_0908, MSYG_1092, MSYG_3336, MSYG_4095
Mixed, incl. PWI domain, and MIF4G-like, type 3: MSYG_1262, MSYG_2349, MSYG_2531, MSYG_4303, NAM7
THO complex, and SAP domain superfamily: MSYG_0933, MSYG_3109, MSYG_3417, MSYG_4375, MSY001_1660
U2AF complex, and poly(A) binding: MSYG_2381, MSYG_3104, MSY001_1119, MSY001_1201, MSY001_2545, MSY001_2643
Mixed, incl. mRNA decay by 5 to 3 exoribonuclease, and NUDIX domain: MSYG_0310, MSYG_0396, MSYG_0586, MSYG_0617, MSYG_0605, MSYG_1025, MSYG_1522, LSM2, MSYG_1813, LSM1, LSM3, MSYG_2498, MSYG_2538, MSYG_2514, MSYG_2439, MSYG_3972, MSYG_3971, MSYG_3927, LSM4, LSM5, MSYG_4465, MSY001_0254, MSY001_0237, MSY001_1904, MSY001_2356, MSY001_3269, MSY001_2164
mRNA decay by 5 to 3 exoribonuclease, and NADHX epimerase activity: MSYG_0310, MSYG_0396, MSYG_0586, MSYG_0605, MSYG_1025, MSYG_1522, LSM2, MSYG_1813, LSM1, LSM3, MSYG_2498, MSYG_2514, MSYG_2439, LSM4, LSM5, MSYG_4465, MSY001_0254, MSY001_0237, MSY001_1904, MSY001_2164
mRNA decay by 5 to 3 exoribonuclease: MSYG_0586, MSYG_0605, MSYG_1522, LSM2, LSM1, LSM3, MSYG_2498, MSYG_2439, LSM4, LSM5, MSYG_4465, MSY001_0254, MSY001_0237, MSY001_1904, MSY001_2164
Lsm1-7-Pat1 complex: MSYG_0586, LSM2, LSM1, LSM3, LSM4, LSM5, MSY001_0237, MSY001_2164
Deadenylation-independent decapping of nuclear-transcribed mRNA, and Stress granule assembly: MSYG_0605, MSYG_2498, MSYG_2439, MSYG_4465, MSY001_0254, MSY001_1904
Mixed, incl. Activation of the mRNA upon binding of the cap-binding complex and eIFs, and subsequent binding to 43S, and CCR4-NOT core complex: MSYG_0532, MSYG_0740, MSYG_0824, MSYG_1222, MSYG_1321, MSYG_1669, MSYG_1881, MSYG_1893, MSYG_2095, MSYG_2407, TIF1, MSYG_2685, MSYG_2715, MSYG_2916, MSYG_3207, MSYG_3406, MSYG_3499, PAN2, MSYG_3669, MSYG_3799, MSYG_4135, MSYG_4469, DBP1, MSY001_0610, MSY001_1675, MSY001_3352, MSY001_0290, MSY001_0989, MSY001_1019, MSY001_1416, PAB1, PAN3
Activation of the mRNA upon binding of the cap-binding complex and eIFs, and subsequent binding to 43S, and CCR4-NOT core complex: MSYG_0532, MSYG_0740, MSYG_1321, MSYG_1881, MSYG_1893, MSYG_2095, TIF1, MSYG_2685, MSYG_2916, MSYG_3207, MSYG_3406, MSYG_3499, PAN2, MSYG_3669, MSYG_3799, MSYG_4135, MSYG_4469, DBP1, MSY001_0610, MSY001_1675, MSY001_0290, MSY001_0989, MSY001_1019, PAB1, PAN3
Activation of the mRNA upon binding of the cap-binding complex and eIFs, and subsequent binding to 43S, and PAN complex: TIF1, MSYG_2685, MSYG_2916, MSYG_3207, MSYG_3406, MSYG_3499, PAN2, MSYG_3799, MSYG_4135, MSYG_4469, DBP1, MSY001_0610, MSY001_1675, MSY001_0290, PAB1, PAN3
Activation of the mRNA upon binding of the cap-binding complex and eIFs, and subsequent binding to 43S, and PAN complex: TIF1, MSYG_2685, MSYG_3207, PAN2, MSYG_3799, MSYG_4135, MSYG_4469, DBP1, MSY001_0610, PAB1, PAN3
Activation of the mRNA upon binding of the cap-binding complex and eIFs, and subsequent binding to 43S: TIF1, MSYG_2685, MSYG_3799, MSYG_4135, MSY001_0610
peptidyl-L-cysteine S-palmitoylation, and Regulation of RNA biosynthetic process: MSYG_0261, MSYG_0748, MSYG_2316, MSY001_0957, MSY001_0985
CCR4-NOT core complex: MSYG_0532, MSYG_1321, MSYG_1893, MSY001_0989, MSY001_1019
Regulation of ER to Golgi vesicle-mediated transport, and Stress granule assembly: MSYG_0824, MSYG_1222, MSYG_2407, MSYG_2715, MSY001_3352
Nuclear pore, and Nucleocytoplasmic carrier activity: MSYG_0022, MSYG_0096, MSYG_0150, MSYG_0046, MSYG_0828, MSYG_0592, MSYG_0816, MSYG_1298, DBP5, MSYG_1391, MSYG_1504, MSYG_1823, MSYG_1535, MSYG_1992, MSYG_2068, MSYG_2053, MSYG_2168, MSYG_2016, MSYG_2046, MSYG_2297, MSYG_2338, MSYG_2146, GSP2, MSYG_2259, MSYG_2522, MSYG_2557, MSYG_2597, MSYG_2698, MSYG_3082, MSYG_3229, MSYG_3531, MSYG_3537, MSYG_3650, MSYG_3701, MSYG_3818, MSYG_3861, MSYG_3836, Mala_s_6, MSYG_4166, MSYG_4133, MSYG_4506, SRP1, MSY001_0686, MSY001_1087, MSY001_1152, MSY001_1252, MSY001_1573, MSY001_1954, MSY001_2701, MSY001_2867, MSY001_2871, MSY001_3477, MSY001_1312, CRM1
Nuclear pore, and Keratinization: MSYG_0022, MSYG_0096, MSYG_0150, MSYG_0046, MSYG_0828, MSYG_0592, MSYG_0816, MSYG_1298, DBP5, MSYG_1391, MSYG_1823, MSYG_1535, MSYG_2068, MSYG_2053, MSYG_2168, MSYG_2016, MSYG_2046, MSYG_2297, MSYG_2146, GSP2, MSYG_2259, MSYG_2522, MSYG_3082, MSYG_3229, MSYG_3531, MSYG_3537, MSYG_3650, MSYG_3701, MSYG_3861, MSYG_3836, Mala_s_6, MSYG_4133, MSYG_4506, MSY001_0686, MSY001_1087, MSY001_1152, MSY001_1573, MSY001_1954, MSY001_2871, CRM1
Nuclear pore: MSYG_0022, MSYG_0096, MSYG_0046, MSYG_0828, MSYG_0592, MSYG_0816, MSYG_1298, DBP5, MSYG_1391, MSYG_1823, MSYG_1535, MSYG_2068, MSYG_2053, MSYG_2168, MSYG_2016, MSYG_2046, MSYG_2146, GSP2, MSYG_2259, MSYG_2522, MSYG_3082, MSYG_3229, MSYG_3531, MSYG_3537, MSYG_3650, MSYG_3861, MSYG_3836, Mala_s_6, MSYG_4133, MSY001_0686, MSY001_1087, MSY001_1152, MSY001_1573, MSY001_1954, CRM1
Nuclear pore: MSYG_0096, MSYG_0828, MSYG_0592, MSYG_0816, MSYG_1391, MSYG_1823, MSYG_1535, MSYG_2068, MSYG_2053, MSYG_2168, MSYG_2016, MSYG_2046, MSYG_2146, GSP2, MSYG_2259, MSYG_2522, MSYG_3082, MSYG_3531, MSYG_3537, MSYG_3650, MSYG_3861, MSYG_3836, Mala_s_6, MSYG_4133, MSY001_0686, MSY001_1087, MSY001_1152, MSY001_1573, MSY001_1954, CRM1
Structural constituent of nuclear pore, and Nuclear RNA export factor complex: MSYG_0096, MSYG_0828, MSYG_0592, MSYG_0816, MSYG_1391, MSYG_1823, MSYG_2068, MSYG_2053, MSYG_2168, MSYG_2016, MSYG_2046, MSYG_2146, GSP2, MSYG_3082, MSYG_3531, MSYG_3537, MSYG_3650, MSYG_3861, MSYG_3836, Mala_s_6, MSY001_0686, MSY001_1087, MSY001_1152, MSY001_1573, MSY001_1954
Structural constituent of nuclear pore, and Nuclear matrix: MSYG_0096, MSYG_0828, MSYG_0816, MSYG_2068, MSYG_2168, MSYG_2016, MSYG_2046, MSYG_2146, GSP2, MSYG_3531, MSYG_3537, MSYG_3650, MSYG_3861, MSYG_3836, Mala_s_6, MSY001_0686, MSY001_1087, MSY001_1152, MSY001_1573, MSY001_1954
Structural constituent of nuclear pore: MSYG_0096, MSYG_0828, MSYG_0816, MSYG_2168, MSYG_2016, MSYG_2046, MSYG_2146, MSYG_3531, MSYG_3537, MSYG_3650, MSYG_3836, MSY001_0686, MSY001_1087, MSY001_1152, MSY001_1573
Structural constituent of nuclear pore: MSYG_0096, MSYG_0828, MSYG_0816, MSYG_2168, MSYG_2016, MSYG_2146, MSYG_3537, MSY001_0686, MSY001_1087, MSY001_1573
Nuclear pore inner ring, and NLS-bearing protein import into nucleus: MSYG_0096, MSYG_0816, MSYG_2168, MSY001_1087, MSY001_1573
Nuclear pore outer ring, and Nup133 N terminal like: MSYG_0828, MSYG_2016, MSYG_2146, MSYG_3537, MSY001_0686
Mixed, incl. Ran binding protein RanBP1-like, and Nucleoporin FG repeat: MSYG_2068, GSP2, MSYG_3861, Mala_s_6, MSY001_1954
Nuclear RNA export factor complex, and HAMP domain: MSYG_0592, MSYG_1391, MSYG_1823, MSYG_2053, MSYG_3082
Mixed, incl. Helix loop helix domain, and Nuclear SCF ubiquitin ligase complex: MSYG_0627, MSYG_2121, MSYG_2352, MSYG_3304, MSYG_4381, MSYG_4332, MSY001_1923
Nucleocytoplasmic carrier activity, and Exportin 1-like protein: MSYG_1504, MSYG_1992, MSYG_2597, MSYG_2698, MSYG_4166, SRP1, MSY001_1252, MSY001_2701, MSY001_2867, MSY001_3477, MSY001_1312
Importin beta family, and Exportin 1-like protein: MSYG_1504, MSYG_4166, MSY001_2701, MSY001_2867, MSY001_1312
Armadillo, and Cse1: MSYG_2597, MSYG_2698, SRP1, MSY001_1252, MSY001_3477
mRNA cleavage factor complex, and Regulation of mRNA stability involved in response to stress: SSU72, MSYG_0198, MSYG_0239, MSYG_0511, CLP1, MSYG_0708, GLC7, MSYG_1446, MSYG_1678, MSYG_1972, MSYG_2530, MSYG_2406, MSYG_2802, MSYG_2836, MSYG_3285, MSYG_3370, MSYG_3397, MSYG_3437, MSYG_3571, MSYG_3795, MSYG_3842, MSY001_1444, MSY001_2055, MSY001_1885, MSY001_3310, MSY001_2059
mRNA cleavage factor complex: SSU72, MSYG_0198, MSYG_0239, CLP1, MSYG_0708, GLC7, MSYG_1446, MSYG_2802, MSYG_2836, MSYG_3285, MSYG_3397, MSYG_3437, MSYG_3571, MSYG_3795, MSYG_3842, MSY001_1444, MSY001_2055
mRNA cleavage and polyadenylation specificity factor complex: SSU72, MSYG_0239, MSYG_0708, GLC7, MSYG_1446, MSYG_2802, MSYG_3437, MSYG_3571, MSYG_3795, MSYG_3842, MSY001_1444, MSY001_2055
mRNA polyadenylation: MSYG_0239, MSYG_1446, MSYG_2802, MSYG_3571, MSYG_3795, MSYG_3842, MSY001_1444
Processing of Intronless Pre-mRNAs: MSYG_0198, CLP1, MSYG_2836, MSYG_3285, MSYG_3397
